A KEGG organism pathway
Organism: Streptomyces formicae (Prokaryotes > Bacteria > Actinomycetota > Streptomyces)
The steps and any description are KEGG's general ones. This genome's genes are matched to them by orthology.

Reaction sequence 1:
1. L-Aspartate => 4-Phospho-L-aspartate. ATP + L-Aspartate <=> ADP + 4-Phospho-L-aspartate (R00480, EC 2.7.2.4). Catalysed by aspartate kinase: KY5_4287.
2. 4-Phospho-L-aspartate => L-Aspartate 4-semialdehyde. L-Aspartate 4-semialdehyde + Orthophosphate + NADP+ <=> 4-Phospho-L-aspartate + NADPH + H+ (R02291, EC 1.2.1.11). Catalysed by aspartate-semialdehyde dehydrogenase: KY5_2777, KY5_4288.
3. L-Aspartate 4-semialdehyde <=> L-Homoserine. L-Homoserine + NAD+ <=> L-Aspartate 4-semialdehyde + NADH + H+ (R01773, EC 1.1.1.3). Catalysed by homoserine dehydrogenase: KY5_5472. Alternatively: L-Homoserine + NADP+ <=> L-Aspartate 4-semialdehyde + NADPH + H+ (R01775, EC 1.1.1.3). Catalysed by homoserine dehydrogenase: KY5_5472.
4. L-Homoserine => O-Phospho-L-homoserine. ATP + L-Homoserine <=> ADP + O-Phospho-L-homoserine (R01771, EC 2.7.1.39). Catalysed by homoserine kinase: KY5_5474.
5. O-Phospho-L-homoserine => L-Threonine. O-Phospho-L-homoserine + H2O <=> L-Threonine + Orthophosphate (R01466, EC 4.2.3.1). Catalysed by threonine synthase: KY5_3672c, KY5_5473.

Reaction sequence 2:
1. L-Aspartate => 4-Phospho-L-aspartate. Reaction R00480 (KY5_4287), as in step 1 of reaction sequence 1.
2. 4-Phospho-L-aspartate => L-Aspartate 4-semialdehyde. Reaction R02291 (KY5_2777, KY5_4288), as in step 2 of reaction sequence 1.
3. L-Aspartate 4-semialdehyde => L-2,4-Diaminobutanoate. L-Glutamate + L-Aspartate 4-semialdehyde <=> 2-Oxoglutarate + L-2,4-Diaminobutanoate (R06977, EC 2.6.1.76). Catalysed by diaminobutyrate-2-oxoglutarate transaminase: KY5_1778, KY5_5926.
4. L-2,4-Diaminobutanoate => N(gamma)-Acetyldiaminobutyrate. L-2,4-Diaminobutanoate + Acetyl-CoA <=> N(gamma)-Acetyldiaminobutyrate + CoA (R06978, EC 2.3.1.178). Catalysed by L-2,4-diaminobutyric acid acetyltransferase: KY5_1777.
5. N(gamma)-Acetyldiaminobutyrate => Ectoine. N(gamma)-Acetyldiaminobutyrate <=> H2O + Ectoine (R06979, EC 4.2.1.108). Catalysed by L-ectoine synthase: KY5_1779.

Reaction sequence 3:
1. 3-Phospho-D-glycerate <=> 3-Phosphonooxypyruvate. 3-Phospho-D-glycerate + NAD+ <=> 3-Phosphonooxypyruvate + NADH + H+ (R01513, EC 1.1.1.95). Catalysed by D-3-phosphoglycerate dehydrogenase / 2-oxoglutarate reductase: KY5_0771c, KY5_5674.
2. 3-Phosphonooxypyruvate <=> O-Phospho-L-serine. O-Phospho-L-serine + 2-Oxoglutarate <=> 3-Phosphonooxypyruvate + L-Glutamate (R04173, EC 2.6.1.52). Catalysed by phosphoserine aminotransferase: KY5_3597.
3. O-Phospho-L-serine => L-Serine. O-Phospho-L-serine + H2O <=> L-Serine + Orthophosphate (R00582, EC 3.1.3.3). Catalysed by phosphoserine phosphatase: KY5_1712, KY5_4022c.

Reaction sequence 4:
1. Glycine + Lipoylprotein <=> [Protein]-S8-aminomethyldihydrolipoyllysine + CO2 (R03425, EC 1.4.4.2). Catalysed by glycine cleavage system P protein (glycine dehydrogenase): KY5_1107c; glycine cleavage system P protein (glycine dehydrogenase) subunit 1: KY5_7851; glycine cleavage system P protein (glycine dehydrogenase) subunit 2: KY5_7852.
2. [Protein]-S8-aminomethyldihydrolipoyllysine + Tetrahydrofolate <=> Dihydrolipoylprotein + 5,10-Methylenetetrahydrofolate + Ammonia (R04125, EC 2.1.2.10). Catalysed by glycine cleavage system T protein (aminomethyltransferase): KY5_5625c.
3. Dihydrolipoylprotein => Lipoylprotein. Dihydrolipoylprotein + NAD+ <=> Lipoylprotein + NADH + H+ (R03815, EC 1.8.1.4). Catalysed by dihydrolipoyl dehydrogenase: KY5_0322, KY5_2165.
4. From the substrate of step 2: Glycine + Tetrahydrofolate => Ammonia + 5,10-Methylenetetrahydrofolate. Glycine + Tetrahydrofolate + NAD+ <=> 5,10-Methylenetetrahydrofolate + Ammonia + CO2 + NADH + H+ (R01221, EC 1.4.1.27). Catalysed by glycine cleavage system P protein (glycine dehydrogenase): KY5_1107c; glycine cleavage system P protein (glycine dehydrogenase) subunit 1: KY5_7851; glycine cleavage system P protein (glycine dehydrogenase) subunit 2: KY5_7852; dihydrolipoyl dehydrogenase: KY5_0322, KY5_2165; glycine cleavage system T protein (aminomethyltransferase): KY5_5625c; glycine cleavage system H protein: KY5_5624c.

Reaction sequence 5:
1. L-Serine + L-Homocysteine => L-Cystathionine. L-Serine + L-Homocysteine <=> L-Cystathionine + H2O (R01290, EC 4.2.1.22). Catalysed by cystathionine beta-synthase: KY5_3275c.
2. L-Cystathionine <=> L-Cysteine. L-Cystathionine + H2O <=> L-Cysteine + Ammonia + 2-Oxobutanoate (R01001, EC 4.4.1.1). Catalysed by cystathionine gamma-lyase: KY5_4018.

Reaction sequence 6 (genes listed for only part of it):
1. Betaine => N,N-Dimethylglycine. Reaction R13016. No gene is listed for this step.
2. N,N-Dimethylglycine => Sarcosine. N,N-Dimethylglycine + Tetrahydrofolate + Oxygen <=> Sarcosine + 5,10-Methylenetetrahydrofolate + Hydrogen peroxide (R01564, EC 1.5.3.10). Catalysed by dimethylglycine oxidase: KY5_1140.
3. Sarcosine => Glycine. Sarcosine + H2O + Oxygen <=> Glycine + Formaldehyde + Hydrogen peroxide (R00610, EC 1.5.3.1). Catalysed by sarcosine oxidase: KY5_1141.
4. Glycine <=> L-Serine. 5,10-Methylenetetrahydrofolate + Glycine + H2O <=> Tetrahydrofolate + L-Serine (R00945, EC 2.1.2.1). Catalysed by glycine hydroxymethyltransferase: KY5_4936, KY5_5482, KY5_5623c.
5. L-Serine => Pyruvate. L-Serine <=> Pyruvate + Ammonia (R00220, EC 4.3.1.17, 4.3.1.19). Catalysed by L-serine dehydratase: KY5_5622c; threonine dehydratase: KY5_5099, KY5_8125c.

Further reactions:
  Betaine aldehyde => Betaine. Betaine aldehyde + NAD+ + H2O <=> Betaine + NADH + 2 H+ (R02565, EC 1.2.1.8). Catalysed by betaine-aldehyde dehydrogenase: KY5_4920, KY5_5811, KY5_5822.
  Betaine aldehyde => Betaine. Betaine aldehyde + NADP+ + H2O <=> Betaine + NADPH + 2 H+ (R02566, EC 1.2.1.8). Catalysed by betaine-aldehyde dehydrogenase: KY5_4920, KY5_5811, KY5_5822.
  L-2,4-Diaminobutanoate => 1,3-Diaminopropane. L-2,4-Diaminobutanoate <=> 1,3-Diaminopropane + CO2 (R07650, EC 4.1.1.86). Catalysed by L-2,4-diaminobutyrate decarboxylase: KY5_1977c, KY5_2921, KY5_6019, KY5_6408c.
  Ectoine => 5-Hydroxyectoine. Ectoine + 2-Oxoglutarate + Oxygen <=> 5-Hydroxyectoine + Succinate + CO2 (R08050, EC 1.14.11.55). Catalysed by ectoine hydroxylase: KY5_1780.
  L-Threonine <=> Glycine. L-Threonine <=> Glycine + Acetaldehyde (R00751, EC 4.1.2.48). Catalysed by threonine aldolase: KY5_0903c.
  Sarcosine => Betaine. 2 S-Adenosyl-L-methionine + Sarcosine <=> 2 S-Adenosyl-L-homocysteine + Betaine (R10061, EC 2.1.1.157). Catalysed by sarcosine/dimethylglycine N-methyltransferase: KY5_7985c.
  Glycine <=> L-2-Amino-3-oxobutanoic acid. Acetyl-CoA + Glycine <=> CoA + L-2-Amino-3-oxobutanoic acid (R00371, EC 2.3.1.29). Catalysed by glycine C-acetyltransferase: KY5_7171.
  Aminoacetone => Methylglyoxal. Aminoacetone + H2O + Oxygen <=> Methylglyoxal + Ammonia + Hydrogen peroxide (R02529, EC 1.4.3.21, 1.4.3.4). Catalysed by monoamine oxidase: KY5_4309c; primary-amine oxidase: KY5_6313.
  Glycine <=> Glyoxylate. Glycine + 2-Oxoglutarate <=> Glyoxylate + L-Glutamate (R00372, EC 2.6.1.44). Catalysed by alanine-glyoxylate transaminase / serine-glyoxylate transaminase / serine-pyruvate transaminase: KY5_0746c.
  Glycine <=> L-Allothreonine. L-Allothreonine <=> Glycine + Acetaldehyde (R06171, EC 4.1.2.48). Catalysed by threonine aldolase: KY5_0903c.
  L-Threonine => 2-Oxobutanoate. L-Threonine <=> 2-Oxobutanoate + Ammonia (R00996, EC 4.3.1.19). Catalysed by threonine dehydratase: KY5_5099, KY5_8125c.
  L-Threonine => L-2-Amino-3-oxobutanoic acid. L-Threonine + NAD+ <=> L-2-Amino-3-oxobutanoic acid + NADH + H+ (R01465, EC 1.1.1.103). Catalysed by threonine 3-dehydrogenase: KY5_7170.
  L-Serine <=> Hydroxypyruvate. L-Serine + Pyruvate <=> Hydroxypyruvate + L-Alanine (R00585, EC 2.6.1.51). Catalysed by alanine-glyoxylate transaminase / serine-glyoxylate transaminase / serine-pyruvate transaminase: KY5_0746c.
  L-Serine <=> Glycine. L-Serine + Glyoxylate <=> Hydroxypyruvate + Glycine (R00588, EC 2.6.1.45). Catalysed by alanine-glyoxylate transaminase / serine-glyoxylate transaminase / serine-pyruvate transaminase: KY5_0746c.
  L-Serine <=> D-Serine (R00589, EC 5.1.1.10). Catalysed by amino-acid racemase: KY5_3235c.
  L-Serine => L-Cysteine. L-Serine + Hydrogen sulfide <=> L-Cysteine + H2O (R00891, EC 4.2.1.22). Catalysed by cystathionine beta-synthase: KY5_3275c.
  L-Serine => Phosphatidylserine. CDP-diacylglycerol + L-Serine <=> CMP + Phosphatidylserine (R01800, EC 2.7.8.8). Catalysed by CDP-diacylglycerol---serine O-phosphatidyltransferase: KY5_6781c.
  L-Serine => L-Tryptophan. L-Serine + Indoleglycerol phosphate <=> L-Tryptophan + D-Glyceraldehyde 3-phosphate + H2O (R02722, EC 4.2.1.20). Catalysed by tryptophan synthase alpha chain: KY5_2012c; tryptophan synthase beta chain: KY5_2013c.
  D-Glycerate => 2-Phospho-D-glycerate. D-Glycerate + ATP <=> 2-Phospho-D-glycerate + ADP (R08572, EC 2.7.1.165). Catalysed by glycerate 2-kinase: KY5_2130, KY5_6775.
  2-Phospho-D-glycerate <=> 3-Phospho-D-glycerate (R01518, EC 5.4.2.11). Catalysed by 2,3-bisphosphoglycerate-dependent phosphoglycerate mutase: KY5_3745c.

Name of this pathway: Glycine, serine and threonine metabolism - Streptomyces formicae
KEGG pathway sfk00260
Class: Metabolism > Amino acid metabolism

Serine is derived from 3-phospho-D-glycerate, an intermediate of glycolysis, and glycine is derived from serine. Threonine is an essential amino acid, which animals cannot synthesize. In bacteria and plants, threonine is derived from aspartate.

Modules complete in this genome:
  Serine biosynthesis, glycerate-3P => serine (M00020)
  Ectoine biosynthesis, aspartate => ectoine (M00033)
  Cysteine biosynthesis, homocysteine + serine => cysteine (M00338)
  Threonine biosynthesis, aspartate => homoserine => threonine (M00018)
  Glycine cleavage system (M00621)
